superpathway of L-lysine, L-threonine and L-methionine biosynthesis II

Organism: Cajanus Cajan
Source: PigeonpeaCyc enzyme list, placed on PMN pathways by enzyme name (computationally predicted pathway/genome database)

Reaction steps:
[L-homoserine biosynthesis]
1. L-aspartate + ATP => L-aspartyl-4-phosphate + ADP (EC 2.7.2.4; ASPARTATEKIN-RXN)
   enzyme: aspartate kinase, encoded by CAJAN_32653.1, CAJAN_02200.1, CAJAN_03180.1
2. L-aspartyl-4-phosphate + NADPH + H+ <=> L-aspartate 4-semialdehyde + phosphate + NADP+ (EC 1.2.1.11; ASPARTATE-SEMIALDEHYDE-DEHYDROGENASE-RXN)
   enzyme: aspartate-semialdehyde dehydrogenase, encoded by CAJAN_47191.1, CAJAN_15547.1
3. L-aspartate 4-semialdehyde + NAD(P)H + H+ => L-homoserine + NAD(P)+ (EC 1.1.1.3; HOMOSERDEHYDROG-RXN)
   enzyme: homoserine dehydrogenase, encoded by CAJAN_11032.1, CAJAN_02200.1, CAJAN_03180.1, CAJAN_03322.1
[L-methionine biosynthesis II (plants)]
4. L-homoserine + ATP => H+ + O-phospho-L-homoserine + ADP (EC 2.7.1.39; HOMOSERKIN-RXN)
   enzyme: homoserine kinase, encoded by CAJAN_37706.1
5. L-cysteine + O-phospho-L-homoserine => L-cystathionine + phosphate (EC 2.5.1.48; CYSPH-RXN)
   no enzyme is linked to this step in the database
6. L-cystathionine => 2-aminoprop-2-enoate + L-homocysteine (EC 4.4.1.8; RXN-15131)
   no enzyme is linked to this step in the database
7. 2-aminoprop-2-enoate => 2-iminopropanoate (RXN-15124; spontaneous)
8. 2-iminopropanoate + H2O => pyruvate + ammonium (EC 3.5.99.10; RXN-15127; spontaneous)
   enzyme: 2-iminopropanoate deaminase, encoded by CAJAN_47658.1, CAJAN_47851.1, CAJAN_05880.1
9. 5-methyltetrahydropteroyl tri-L-glutamate + L-homocysteine => tetrahydropteroyl tri-L-glutamate + L-methionine (EC 2.1.1.14; HOMOCYSMET-RXN)
   enzyme: cobalamin-independent homocysteine transmethylase, encoded by CAJAN_05177.1, CAJAN_39114.1, CAJAN_14357.1
   follows step 6
[L-lysine biosynthesis VI]
10. pyruvate + L-aspartate 4-semialdehyde => (2S,4S)-4-hydroxy-2,3,4,5-tetrahydrodipicolinate + H2O + H+ (EC 4.3.3.7; DIHYDRODIPICSYN-RXN)
   enzyme: 4-hydroxy-tetrahydrodipicolinate synthase, encoded by CAJAN_47805.1, CAJAN_18337.1, CAJAN_18514.1
   follows step 2
11. (2S,4S)-4-hydroxy-2,3,4,5-tetrahydrodipicolinate + NAD(P)H + H+ => (S)-2,3,4,5-tetrahydrodipicolinate + NAD(P)+ + H2O (EC 1.17.1.8; RXN-14014)
   enzyme: 4-hydroxy-tetrahydrodipicolinate reductase, encoded by CAJAN_07397.1, CAJAN_03836.1
12. (S)-2,3,4,5-tetrahydrodipicolinate + L-glutamate + H2O + H+ <=> L,L-diaminopimelate + 2-oxoglutarate (EC 2.6.1.83; RXN-7737)
   enzyme: L,L-diaminopimelate aminotransferase, encoded by CAJAN_31487.1, CAJAN_22287.1, CAJAN_00677.1
13. L,L-diaminopimelate => meso-diaminopimelate (EC 5.1.1.7; DIAMINOPIMEPIM-RXN)
   enzyme: diaminopimelate epimerase, encoded by CAJAN_09757.1
14. meso-diaminopimelate + H+ => L-lysine + CO2 (EC 4.1.1.20; DIAMINOPIMDECARB-RXN)
   enzyme: diaminopimelate decarboxylase, encoded by CAJAN_09836.1
[L-threonine biosynthesis]
15. O-phospho-L-homoserine + H2O => phosphate + L-threonine (EC 4.2.3.1; THRESYN-RXN)
   enzyme: threonine synthase, encoded by CAJAN_13401.1, CAJAN_03763.1
   follows step 4

Genes (26): CAJAN_32653.1, CAJAN_02200.1, CAJAN_03180.1, CAJAN_47191.1, CAJAN_15547.1, CAJAN_11032.1, CAJAN_03322.1, CAJAN_37706.1, CAJAN_47658.1, CAJAN_47851.1, CAJAN_05880.1, CAJAN_05177.1, CAJAN_39114.1, CAJAN_14357.1, CAJAN_47805.1, CAJAN_18337.1, CAJAN_18514.1, CAJAN_07397.1, CAJAN_03836.1, CAJAN_31487.1, CAJAN_22287.1, CAJAN_00677.1, CAJAN_09757.1, CAJAN_09836.1, CAJAN_13401.1, CAJAN_03763.1

Identifier: PWY-724
Pathway class: Amino Acid Biosynthesis
Sub-pathways: L-lysine biosynthesis VI; L-homoserine biosynthesis; L-methionine biosynthesis II (plants); L-threonine biosynthesis
Evidence in the reference record: computational

Summary (from the reference record of this pathway):
Summary from MetaCyc: Unlike the microbial aspartate superpathway where O-succinyl-homoserine is the intermediate for methionine biosynthesis from homoserine whereas O-phospho-homoserine is the intermediate for threonine biosynthesis (see superpathway of L-lysine, L-threonine and L-methionine biosynthesis I), plants utilize O-phospho-homoserine for the synthesis of both methionine and threonine. Thus in the plant aspartate superpathway O-phospho-homoserine is the branching point for methione and threonine biosynthesis, whereas in the microbial super pathway homoserine is the branching point.
